FAD biosynthesis in Agrobacterium oryzihabitans

Class: Cofactor biosynthesis. Proteins placed by automatic annotation (unreviewed entries).

Sub-pathway: FAD from FMN
Step 1 of 1: FAD synthase (EC 2.7.7.2); riboflavin kinase (EC 2.7.1.26). Genes: G3A56_07665 (A0A7L5BGC2)
  FMN + ATP + H(+) = FAD + diphosphate [RHEA:17237]
  riboflavin + ATP = FMN + ADP + H(+) [RHEA:14357]
